Organism: Streptomyces hoynatensis. Proteins placed by automatic annotation (unreviewed entries).

Member: phosphoenolpyruvate carboxykinase (GTP) (EC 4.1.1.32). Genes: pckG (D7294_01905, A0A3A9ZH01)
  oxaloacetate + GTP = phosphoenolpyruvate + GDP + CO2 [RHEA:10388]
Member: fructose-bisphosphatase (EC 3.1.3.11). Genes: glpX (D7294_02085, A0A3A9ZGB1)
  beta-D-fructose 1,6-bisphosphate + H2O = beta-D-fructose 6-phosphate + phosphate [RHEA:11064]
Member: pyruvate, water dikinase (EC 2.7.9.2). Genes: D7294_06970 (A0A3A9Z8P1)
  pyruvate + ATP + H2O = phosphoenolpyruvate + AMP + phosphate + 2 H(+) [RHEA:11364]
Member: glucose-6-phosphate isomerase (EC 5.3.1.9). Genes: pgi (D7294_13385, A0A3A9Z415)
  alpha-D-glucose 6-phosphate = beta-D-fructose 6-phosphate [RHEA:11816]
Member: triose-phosphate isomerase (EC 5.3.1.1). Genes: tpiA (D7294_13370, A0A3A9Z2C7)
  D-glyceraldehyde 3-phosphate = dihydroxyacetone phosphate [RHEA:18585]

Pathway: gluconeogenesis (carbohydrate biosynthesis) in Streptomyces hoynatensis.
